Organism: Orrella dioscoreae, genome GCF_900089455.2 (Betaproteobacteria); 4 of 4 orthologous groups of one pathway present.

- ProB, Glutamate 5-kinase (COG0263; EC 2.7.2.11): ODI_RS03090 (WP_067753945.1, 385 aa)
  L-glutamate + ATP = L-glutamyl 5-phosphate + ADP
- ProA, Gamma-glutamyl phosphate reductase (COG0014; EC 1.2.1.41): ODI_RS14330 (WP_067751627.1, 421 aa)
  L-glutamate 5-semialdehyde + phosphate + NADP(+) = L-glutamyl 5-phosphate + NADPH + H(+)
- ProC, Pyrroline-5-carboxylate reductase (COG0345; EC 1.5.1.2): ODI_RS10205 (WP_067759931.1, 262 aa), ODI_RS12030 (WP_067750230.1, 295 aa)
  (1) L-proline + NAD(+) = (S)-1-pyrroline-5-carboxylate + NADH + 2 H(+). (2) L-proline + NADP(+) = (S)-1-pyrroline-5-carboxylate + NADPH + 2 H(+)
- OCDMu, Ornithine cyclodeaminase (COG2423; EC 4.3.1.12): ODI_RS10040 (WP_067760012.1, 315 aa), ODI_RS18360 (WP_067749794.1, 312 aa), ODI_RS19975 (WP_067754039.1, 314 aa)
  L-ornithine = L-proline + NH4(+)

Pathway or system: Proline biosynthesis.
